Reactions with no subsystem in Pseudoruegeria marinistellae SF 16
Subsystem of EMBL GEMs Pseudoruegeria marinistellae SF 16, a genome-scale metabolic model of Pseudoruegeria marinistellae SF 16. It holds 18 reactions and 13 genes.

reaction | equation | compartment | EC | gene rule | PMID
ALCD3: Alcohol dehydrogenase (propanol) | NAD+ + 1-Propanol <=> H+ + NADH + Propanal | cytosol | 1.1.1.202 | WP_068116002.1 | -
CMLDC: 4 carboxymuconolactone decarboxylase | 4-Carboxymuconolactone => CO2 + H+ + 5-Oxo-4,5-dihydrofuran-2-acetate | cytosol | 4.1.1.44 | WP_068113957.1 | -
ECOAH5_2: 3 hydroxyacyl CoA dehydratase  3 hydroxydodecanoyl CoA | (S)-3-Hydroxydodecanoyl-CoA <=> H2O + Trans Dodec 2 enoyl CoA | cytosol | - | WP_068109439.1 | -
FLDR: Flavodoxin reductase (NADPH) | H+ + NADPH + Flavodoxin (oxidized) - obsolete => NADP+ + Flavodoxin (reduced) - obsolete | cytosol | 1.19.1.1, 1.19.1. | WP_068112623.1 and WP_068114930.1 | -
GRXR: Glutaredoxin reductase | Glutaredoxin (oxidized) + 2 Reduced glutathione => Glutaredoxin (reduced) + Oxidized glutathione | cytosol | 1.8.4.2 | WP_068110365.1 or WP_068116107.1 | -
SCYSSL_1: SCYSSL | 2 Reduced glutathione + S-Sulfo-L-cysteine <=> L-Cysteine + Oxidized glutathione + H+ + Sulfite | cytosol | - | - | -
Growth: Biomass reaction | 0.000215957 10-Formyltetrahydrofolate + 0.497466 L-Alanine + 0.000215957 S-Adenosyl-L-methionine + 0.286451 L-Arginine + 0.233442 L-Asparagine + 0.233442 L-Aspartate + 52.4155 ATP + 0.00504062 Calcium + 0.00504062 Chloride + 0.000557809 CoA + 9.68419e-05 Co2+ + 0.129292 CTP + 0.000686609 Cu2+ + 0.0886878 L-Cysteine + 0.0253397 DATP + 0.0261638 DCTP + 0.0261638 DGTP + 0.0253397 DTTP + 0.000215957 FAD + 0.00650293 Fe2+ + 0.00756142 Fe3+ + 0.254849 L-Glutamine + 0.254849 L-Glutamate + 0.59329 Glycine + 0.208303 GTP + 47.0666 H2O + 0.0917461 L-Histidine + 0.281354 L-Isoleucine + 0.189029 Potassium + 0.436303 L-Leucine + 0.332324 L-Lysine + 0.148832 L-Methionine + 0.00840103 Magnesium + 0.000215957 5,10-Methylenetetrahydrofolate + 0.000669178 Mn2+ + 9.68419e-05 Menaquinol 8 + 0.00177318 NAD+ + 0.000432883 NADP+ + 0.179414 L-Phenylalanine + 0.214074 L-Proline + 0.000215957 Pyridoxal 5'-phosphate + 0.000215957 Riboflavin + 0.208977 L-Serine + 0.004201 Sulfate + 0.000215957 5,6,7,8-Tetrahydrofolate + 0.000215957 Thiamine diphosphate + 0.245675 L-Threonine + 0.0550478 L-Tryptophan + 0.133541 L-Tyrosine + 0.0968419 Undecaprenyl-diphospho-N-acetylmuramoyl-(N-acetylglucosamine)-L-ala-D-glu-meso-2,6-diaminopimeloyl-D-ala-D-ala + 0.139553 UTP + 0.409798 L-Valine + 0.000330231 Zinc => 52.2462 ADP + 52.2462 H+ + 52.242 Phosphate + 0.749462 Diphosphate | cytosol | - | - | -
H2CO3D2: Carboxylic acid dissociation | H+ + Bicarbonate <=> Carbonic acid | cytosol | - | - | -
HACD1_2: 3 hydroxyacyl CoA dehydrogenase  acetoacetyl CoA | Acetoacetyl-CoA + H+ + NADH <=> NAD+ + S 3 Hydroxybutyryl CoA | cytosol | - | WP_068118100.1 | -
ECOAH1_2: 3 hydroxyacyl CoA dehydratase  3 hydroxybutanoyl CoA | S 3 Hydroxybutyryl CoA <=> Crotonoyl-CoA + H2O | cytosol | - | WP_068109439.1 | -
HHDDI_1: 2-hydroxyhepta-2,4-diene-1,7-dioate isomerase | 2-Hydroxyhepta-2-4-dienedioate <=> 2-Oxohept-3-ene-1,7-dioate | cytosol | - | - | -
HOPNTAL3 | 4-Hydroxy-2-oxopentanoate => Acetaldehyde + Pyruvate | cytosol | 4.1.3.39 | - | -
POR_2: Pyruvate synthase | CoA + Pyruvate + Ferredoxin (oxidized form 4:2) <=> Acetyl-CoA + CO2 + H+ + Ferredoxin (reduced form 4:2) | cytosol | - | WP_068119311.1 | -
HMGCOASi: Hydroxymethylglutaryl CoA synthase (ir) | Acetoacetyl-CoA + Acetyl-CoA + H2O => CoA + H+ + Hydroxymethylglutaryl CoA | cytosol | 2.3.3.10 | - | -
FRNDPR2r_1: Ferredoxin : nadp reductase | H+ + NADH + 2 NADP+ + Ferredoxin (reduced form 4:2) => NAD+ + 2 NADPH + Ferredoxin (oxidized form 4:2) | cytosol | - | WP_068119284.1 | -
KAT2: 3-ketoacyl-CoA thiolase | 3-Oxohexanoyl-CoA + CoA => Acetyl-CoA + Butanoyl-CoA | cytosol | 2.3.1.9 | WP_068115744.1 | -
PGK_1: Phosphoglycerate kinase | 3-Phospho-D-glyceroyl phosphate + ADP <=> 3-Phospho-D-glycerate + ATP | cytosol | - | WP_068109273.1 | -
XYLI2i: Xylose isomerase | D-Fructose => D-Glucose | cytosol | 5.3.1.5 | WP_068111870.1 | -

Genes: WP_068116002.1, WP_068113957.1, WP_068109439.1, WP_068112623.1, WP_068114930.1, WP_068119284.1, WP_068110365.1, WP_068116107.1, WP_068118100.1, WP_068115744.1, WP_068109273.1, WP_068119311.1, WP_068111870.1